Receptor: IL18RAP
Organism: Ovis aries

Ligands in cell-cell communication lists:
1. IL18: listed by ConnectomeDB2025; inferred from the human pair; PMID 25500532